Reactions with no subsystem in Schizocladia ischiensis (part 4 of 12)
Subsystem of phaeogem Schizocladia ischiensis, a genome-scale metabolic model of Schizocladia ischiensis. It holds 1153 reactions and 3565 genes.

273. oxidative DNA demethylase (RXN0-986)
   an N1-ethyladenine in DNA + 2-oxoglutarate + dioxygen → an adenine in DNA + acetaldehyde + succinate + CO2  (cytosol)
   Genes: (S_ischiensis_contig4_12067_1) or (S_ischiensis_contig97_21132_1) or (S_ischiensis_contig8_19306_1) or (S_ischiensis_contig8_19304_1) or (S_ischiensis_contig51_14783_1) or (S_ischiensis_contig51_14784_1) or (S_ischiensis_contig11_2317_1 and S_ischiensis_contig11_2316_1 and S_ischiensis_contig11_2319_1) or (S_ischiensis_contig8_19304_1 and S_ischiensis_contig8_19305_1) or (S_ischiensis_contig51_14784_1 and S_ischiensis_contig8_19306_1 and S_ischiensis_contig51_14782_1) or (S_ischiensis_contig51_14782_1) or (S_ischiensis_contig37_11304_1) or (S_ischiensis_contig6_16527_1) or (S_ischiensis_contig21_6308_1)

274. LacR (LACTATE-RACEMASE-RXN)
   (S)-lactate ⇌ (R)-lactate  (cytosol)
   Genes: S_ischiensis_contig57_15794_1

275. RXN-22604
   (R)-lactate + H+ ⇌ (R)-lactic acid  (cytosol)

276. LacR (RXN-22603)
   (R)-lactic acid ⇌ (S)-lactic acid  (cytosol)

277. cholesterol 25-hydroxylase (1.14.99.38-RXN)
   cholesterol + a reduced two electron carrier + dioxygen → 25-hydroxycholesterol + an oxidized electron carrier + H2O  (cytosol)
   Genes: S_ischiensis_contig21_6403_1

278. (25R)-3alpha,7alpha,12alpha-trihydroxy-5beta-cholestan-26-oyl-CoA:acceptor 24-oxidoreductase (24R-hydroxylating) (1.17.99.3-RXN)
   (25R)-3α,7α,12α-trihydroxy-5β-cholestanoyl-CoA + H2O + an oxidized electron carrier ⇌ (24R,25R)-3α,7α,12α,24-tetrahydroxy-5β-cholestanoyl CoA + a reduced two electron carrier  (cytosol)
   Genes: (S_ischiensis_contig23_7150_1) or (S_ischiensis_contig3_9068_1)

279. (13,14)-all-trans-retinol saturase (1.3.99.23-RXN)
   all-trans-retinol + a reduced two electron carrier → all-trans-13,14-dihydroretinol + an oxidized electron carrier  (cytosol)
   Genes: (S_ischiensis_contig2_5274_1 and S_ischiensis_contig2_5277_1) or (S_ischiensis_contig2_5276_1) or (S_ischiensis_contig2_5275_1)

280. CBOR (CELLOBIOSE-DEHYDROGENASE-ACCEPTOR-RXN)
   an oxidized electron carrier + β-D-cellobiose ⇌ a reduced two electron carrier + cellobiono-1,5-lactone  (cytosol)
   Genes: (S_ischiensis_contig46_13385_1) or (S_ischiensis_contig4_12029_1) or (S_ischiensis_contig19_5019_1)

281. ammonia:(acceptor) oxidoreductase (HYDROXYLAMINE-REDUCTASE-RXN)
   H+ + a reduced two electron carrier + hydroxylamine → ammonium + H2O + an oxidized electron carrier  (cytosol)
   Genes: S_ischiensis_contig9_20552_1

282. NADPH dehydrogenase (NADPH-DEHYDROGENASE-RXN)
   NADPH + an oxidized electron carrier + H+ ⇌ NADP+ + a reduced two electron carrier  (cytosol)
   Genes: (S_ischiensis_contig9_20516_1 and S_ischiensis_contig9_20515_1) or (S_ischiensis_contig67_17550_1) or (S_ischiensis_contig1_1140_1) or (S_ischiensis_contig14_3420_1)

283. RXN-20037
   L-cysteine + a carboxy-adenylated-[ThiS sulfur-carrier protein] + a reduced two electron carrier → L-alanine + a thiocarboxylated-[ThiS sulfur-carrier protein] + AMP + an oxidized electron carrier + 2 H+  (cytosol)
   Genes: (S_ischiensis_contig24_7376_1) or (S_ischiensis_contig10_1473_1 and S_ischiensis_contig10_1472_1) or (S_ischiensis_contig68_17788_1) or (S_ischiensis_contig10_1472_1) or (S_ischiensis_contig10_1473_1) or (S_ischiensis_contig76_18931_1) or (S_ischiensis_contig15_3674_1 and S_ischiensis_contig15_3672_1)

284. 15-cis-phytoene:acceptor oxidoreductase (neurosporene-forming) (RXN-12247)
   15-cis-phytoene + 3 an oxidized electron carrier → all-trans neurosporene + 3 a reduced two electron carrier  (cytosol)
   Genes: S_ischiensis_contig30_9660_1

285. RXN-21548
   MoO2-molybdopterin cofactor + L-cysteine + a reduced two electron carrier → Mo(O)(S)-molybdopterin cofactor + L-alanine + H2O + an oxidized electron carrier  (cytosol)
   Genes: (S_ischiensis_contig24_7500_1 and S_ischiensis_contig24_7501_1) or (S_ischiensis_contig65_17402_1) or (S_ischiensis_contig16_4079_1) or (S_ischiensis_contig24_7501_1) or (S_ischiensis_contig24_7500_1)

286. 15-cis-phytoene:acceptor oxidoreductase (zeta-carotene-forming) (RXN-12410)
   15-cis-phytoene + 2 an oxidized electron carrier → all-trans-ζ-carotene + 2 a reduced two electron carrier  (cytosol)
   Genes: S_ischiensis_contig30_9660_1

287. 2-step phytoene desaturase (ambiguous) (RXN-12411)
   all-trans-ζ-carotene + 2 an oxidized electron carrier → all-trans-lycopene + 2 a reduced two electron carrier  (cytosol)
   Genes: S_ischiensis_contig30_9660_1

288. catalase-peroxidase (RXN-8667)
   a reduced two electron carrier + hydrogen peroxide → an oxidized electron carrier + 2 H2O  (cytosol)
   Genes: S_ischiensis_contig26_8041_1

289. 15-cis-phytoene:acceptor oxidoreductase (3,4-didehydrolycopene-forming) (RXN-12413)
   15-cis-phytoene + 5 an oxidized electron carrier → all-trans-3,4-didehydrolycopene + 5 a reduced two electron carrier  (cytosol)
   Genes: S_ischiensis_contig30_9660_1

290. selenate reductase (RXN0-2101)
   selenate + a reduced two electron carrier → selenite + H2O + an oxidized electron carrier  (cytosol)
   Genes: (S_ischiensis_contig24_7605_1) or (S_ischiensis_contig17_4285_1) or (S_ischiensis_contig17_4286_1) or (S_ischiensis_contig17_4286_1 and S_ischiensis_contig17_4285_1)

291. 15-cis-phytoene:acceptor oxidoreductase (lycopene-forming) (RXN-12414)
   15-cis-phytoene + 4 an oxidized electron carrier → all-trans-lycopene + 4 a reduced two electron carrier  (cytosol)
   Genes: S_ischiensis_contig30_9660_1

292. RXN0-5063
   a sulfurated + a reduced two electron carrier + 2 S-adenosyl-L-methionine + N6-(3-methylbut-2-en-1-yl)-adenosine37 in tRNA → 2-(methylsulfanyl)-N6-prenyladenosine37 in tRNA + S-adenosyl-L-homocysteine + an unsulfurated + 5'-deoxyadenosine + L-methionine + an oxidized electron carrier + 2 H+  (cytosol)
   Genes: S_ischiensis_contig23_7228_1

293. RXN-18993
   4,4'-diapolycopene-4-al + H2O + an oxidized electron carrier → 4,4'-diapolycopene-4-oate + a reduced two electron carrier + H+  (cytosol)
   Genes: S_ischiensis_contig3_8983_1

294. L-selenocysteine selenide-lyase (L-alanine-forming) (SELENOCYSTEINE-LYASE-RXN)
   L-selenocysteine + a reduced two electron carrier → selenide + an oxidized electron carrier + 2 H+ + L-alanine  (cytosol)
   Genes: (S_ischiensis_contig24_7501_1) or (S_ischiensis_contig11_2120_1) or (S_ischiensis_contig11_2121_1) or (S_ischiensis_contig24_7500_1) or (S_ischiensis_contig11_2122_1)

295. L-methionine S-oxide reductase (H2O2) (RXN0-6721)
   L-methionine + hydrogen peroxide → L-methionine S-oxide + H2O  (cytosol)

296. RXN0-7187
   L-methionine + hydrogen peroxide → L-methionine-(S)-S-oxide + H2O  (cytosol)

297. L-methionine:thioredoxin-disulfide S-oxidoreductase (1.8.4.13-RXN)
   L-methionine-(S)-S-oxide + a reduced thioredoxin → L-methionine + an oxidized thioredoxin + H2O  (cytosol)
   Genes: (S_ischiensis_contig2_5315_1) or (S_ischiensis_contig1_631_1) or (S_ischiensis_contig83_20037_1) or (S_ischiensis_contig39_11694_1)

298. RXN0-7188
   L-methionine + hydrogen peroxide → H2O + L-methionine-(R)-S-oxide  (cytosol)

299. RXN-9944
   2 a reduced ferredoxin [iron-sulfur] cluster + an oxidized thioredoxin + 2 H+ → 2 an oxidized ferredoxin [iron-sulfur] cluster + a reduced thioredoxin  (cytosol)
   Genes: predicted_H_elongata_contig265871_7942_1_vs_S-ischiensis_contig110

300. 1.11.1.15-RXN
   a reduced thioredoxin + an organic hydroperoxide → an oxidized thioredoxin + H2O + an alcohol  (cytosol)
   Genes: (S_ischiensis_contig25_7945_1) or (S_ischiensis_contig36_11047_1) or (S_ischiensis_contig6_16358_1) or (S_ischiensis_contig80_19814_1 and S_ischiensis_contig10_1662_1) or (S_ischiensis_contig37_11282_1 and S_ischiensis_contig2_5516_1) or (S_ischiensis_contig60_16781_1) or (S_ischiensis_contig34_10702_1) or (S_ischiensis_contig39_11794_1) or (S_ischiensis_contig66_17510_1 and S_ischiensis_contig66_17511_1) or (S_ischiensis_contig80_19814_1) or (S_ischiensis_contig46_13470_1) or (S_ischiensis_contig57_15867_1 and S_ischiensis_contig17_4344_1) or (S_ischiensis_contig6_16572_1) or (S_ischiensis_contig62_17056_1) or (S_ischiensis_contig8_19747_1) or (S_ischiensis_contig41_12518_1) or (S_ischiensis_contig53_15107_1)

301. 3'-phosphoadenylyl-sulfate:alcohol sulfotransferase (ALCOHOL-SULFOTRANSFERASE-RXN)
   3'-phosphoadenylyl-sulfate + an alcohol → adenosine 3',5'-bisphosphate + an organosulfate + H+  (cytosol)
   Genes: S_ischiensis_contig15_3676_1

302. Adenosine 3',5'-bisphosphate 3'(2')-phosphohydrolase (325-BISPHOSPHATE-NUCLEOTIDASE-RXN)
   adenosine 3',5'-bisphosphate + H2O → phosphate + AMP  (cytosol)
   Genes: (S_ischiensis_contig44_13090_1) or (S_ischiensis_contig16_4138_1) or (S_ischiensis_contig20_6105_1) or (S_ischiensis_contig50_14730_1) or (S_ischiensis_contig50_14730_1 and S_ischiensis_contig44_13090_1)

303. holo-[acyl-carrier-protein] synthase (RXN-10674)
   an apo-AsbD acyl-carrier protein + CoA ⇌ a holo-[AsbD acyl-carrier protein] + adenosine 3',5'-bisphosphate + H+  (cytosol)
   Genes: (S_ischiensis_contig15_3586_1) or (S_ischiensis_contig48_13836_1) or (S_ischiensis_contig121_2804_1)

304. holo-[acyl-carrier-protein] synthase (RXN-10994)
   an apo-[VibB aryl-carrier protein] + CoA ⇌ a holo-[VibB aryl-carrier protein] + adenosine 3',5'-bisphosphate + H+  (cytosol)
   Genes: (S_ischiensis_contig15_3586_1) or (S_ischiensis_contig48_13836_1) or (S_ischiensis_contig121_2804_1)

305. MsrB (1.8.4.12-RXN)
   a protein-L-methionine-(R)-S-oxide + a reduced thioredoxin → a [protein]-L-methionine + an oxidized thioredoxin + H2O  (cytosol)
   Genes: (S_ischiensis_contig9_20793_1) or (S_ischiensis_contig38_11648_1) or (S_ischiensis_contig49_13917_1) or (S_ischiensis_contig1_851_1) or (S_ischiensis_contig13_2930_1) or (S_ischiensis_contig57_15804_1) or (S_ischiensis_contig59_16070_1) or (S_ischiensis_contig1_733_1) or (S_ischiensis_contig52_14958_1)

306. S-adenosyl-L-methionine:arsenite As-methyltransferase (2.1.1.137-RXN)
   2 S-adenosyl-L-methionine + arsenic triglutathione + H2O + 2 a reduced thioredoxin → dimethylarsinous acid + 2 S-adenosyl-L-homocysteine + 3 glutathione + 2 an oxidized thioredoxin + 2 H+  (cytosol)
   Genes: (S_ischiensis_contig1_848_1 and S_ischiensis_contig22_6606_1) or (S_ischiensis_contig30_9722_1)

307. GSH-insulin transhydrogenase (PRODISULFREDUCT-RXN)
   2 glutathione + a protein with a disulfide bond → glutathione disulfide + a protein with reduced L-cysteine residues  (cytosol)
   Genes: (S_ischiensis_contig25_7935_1 and S_ischiensis_contig66_17535_1) or (S_ischiensis_contig45_13342_1) or (S_ischiensis_contig15_3510_1) or (S_ischiensis_contig76_18981_1) or (S_ischiensis_contig38_11448_1 and S_ischiensis_contig38_11449_1)

308. RXN-15348
   S-sulfanylglutathione + glutathione ⇌ hydrogen sulfide + glutathione disulfide  (cytosol)

309. RXN-22286
   hydrosulfide + H+ ⇌ hydrogen sulfide  (cytosol)

310. DISULFOXRED-RXN
   a [disulfide-bond carrier protein] carrying a disulfide bond + a protein with reduced L-cysteine residues → a [disulfide-bond carrier protein] with reduced L-cysteine residues + a protein with a disulfide bond  (cytosol)
   Genes: (S_ischiensis_contig60_16894_1) or (S_ischiensis_contig14_3306_1) or (S_ischiensis_contig17_4502_1) or (S_ischiensis_contig6_16414_1) or (S_ischiensis_contig15_3901_1) or (S_ischiensis_contig35_10940_1) or (S_ischiensis_contig5_14429_1) or (S_ischiensis_contig35_10812_1) or (S_ischiensis_contig14_3454_1) or (S_ischiensis_contig36_11099_1) or (S_ischiensis_contig63_17129_1 and S_ischiensis_contig63_17130_1) or (S_ischiensis_contig73_18642_1) or (S_ischiensis_contig13_2973_1) or (S_ischiensis_contig3_9268_1) or (S_ischiensis_contig17_4305_1) or (S_ischiensis_contig15_3513_1) or (S_ischiensis_contig72_18589_1) or (S_ischiensis_contig98_21154_1) or (S_ischiensis_contig112_2440_1) or (S_ischiensis_contig76_18981_1) or (S_ischiensis_contig29_8851_1) or (S_ischiensis_contig4_12023_1 and S_ischiensis_contig11_2077_1) or (S_ischiensis_contig7_18017_1) or (S_ischiensis_contig6_16609_1) or (S_ischiensis_contig6_16572_1) or (S_ischiensis_contig6_16534_1) or (S_ischiensis_contig1_784_1) or (S_ischiensis_contig1_783_1) or (S_ischiensis_contig1_12_1) or (S_ischiensis_contig30_9642_1) or (S_ischiensis_contig54_15258_1) or (S_ischiensis_contig48_13763_1) or (S_ischiensis_contig43_12989_1) or (S_ischiensis_contig17_4229_1) or (S_ischiensis_contig102_1743_1) or (S_ischiensis_contig2_5524_1) or (S_ischiensis_contig15_3510_1)

311. RXN-18092
   glutathione + glycyl-glycine → γ-L-glutamyl-glycylglycine + L-cysteinylglycine  (cytosol)
   Genes: S_ischiensis_contig8_19354_1

312. RXN-18402
   2-(glutathion-S-yl)-hydroquinone + glutathione → hydroquinone + glutathione disulfide  (cytosol)
   Genes: (S_ischiensis_contig7_18380_1) or (S_ischiensis_contig9_20545_1 and S_ischiensis_contig36_11053_1)

313. RXN-19611
   glutathione + 2,2-dichloroacetate → S-(2-chlorocarboxymethyl)-glutathione + chloride + H+  (cytosol)
   Genes: (S_ischiensis_contig18_4830_1) or (S_ischiensis_contig14_3454_1) or (S_ischiensis_contig55_15389_1) or (S_ischiensis_contig17_4255_1) or (S_ischiensis_contig10_1451_1) or (S_ischiensis_contig76_18976_1) or (S_ischiensis_contig72_18565_1) or (S_ischiensis_contig9_20645_1) or (S_ischiensis_contig3_9617_1) or (S_ischiensis_contig8_19786_1) or (S_ischiensis_contig15_3730_1) or (S_ischiensis_contig76_18921_1) or (S_ischiensis_contig7_18068_1) or (S_ischiensis_contig46_13542_1) or (S_ischiensis_contig81_19866_1) or (S_ischiensis_contig76_18920_1) or (S_ischiensis_contig72_18589_1) or (S_ischiensis_contig15_3840_1 and S_ischiensis_contig29_8857_1) or (S_ischiensis_contig9_20545_1 and S_ischiensis_contig36_11053_1) or (S_ischiensis_contig7_18380_1) or (S_ischiensis_contig55_15390_1) or (S_ischiensis_contig1_325_1) or (S_ischiensis_contig31_10034_1) or (S_ischiensis_contig3_9433_1 and S_ischiensis_contig53_15082_1 and S_ischiensis_contig1_527_1) or (S_ischiensis_contig6_16534_1) or (S_ischiensis_contig30_9642_1) or (S_ischiensis_contig55_15390_1 and S_ischiensis_contig3_9433_1 and S_ischiensis_contig1_527_1 and S_ischiensis_contig53_15082_1 and S_ischiensis_contig55_15389_1) or (S_ischiensis_contig76_18981_1) or (S_ischiensis_contig19_5030_1) or (S_ischiensis_contig5_14406_1 and S_ischiensis_contig17_4324_1 and S_ischiensis_contig25_7776_1 and S_ischiensis_contig10_1665_1) or (S_ischiensis_contig44_13099_1)

314. chloride transmembrane transporter (3.6.3.11-RXN)
   chloride [cytosol] + H2O [cytosol] + ATP [cytosol] → chloride [extracellular] + phosphate [cytosol] + H+ [cytosol] + ADP [cytosol]
   Genes: (S_ischiensis_contig30_9686_1) or (S_ischiensis_contig23_7002_1) or (S_ischiensis_contig24_7599_1) or (S_ischiensis_contig80_19822_1) or (S_ischiensis_contig80_19825_1) or (S_ischiensis_contig33_10351_1) or (S_ischiensis_contig69_17909_1 and S_ischiensis_contig4_12040_1) or (S_ischiensis_contig3_8962_1) or (S_ischiensis_contig30_9687_1) or (S_ischiensis_contig30_9686_1 and S_ischiensis_contig30_9687_1) or (S_ischiensis_contig33_10350_1) or (S_ischiensis_contig43_12986_1) or (S_ischiensis_contig89_20369_1 and S_ischiensis_contig89_20367_1) or (S_ischiensis_contig3_9600_1) or (S_ischiensis_contig3_8964_1 and S_ischiensis_contig3_8965_1) or (S_ischiensis_contig1_911_1) or (S_ischiensis_contig2_5351_1) or (S_ischiensis_contig106_1874_1) or (S_ischiensis_contig1_1071_1 and S_ischiensis_contig1_1072_1) or (S_ischiensis_contig46_13501_1) or (S_ischiensis_contig53_15045_1) or (S_ischiensis_contig13_2966_1) or (S_ischiensis_contig3_8964_1) or (S_ischiensis_contig10_1244_1) or (S_ischiensis_contig3_8965_1) or (S_ischiensis_contig2_5450_1) or (S_ischiensis_contig10_1374_1) or (S_ischiensis_contig3_9599_1 and S_ischiensis_contig3_9600_1) or (S_ischiensis_contig17_4255_1) or (S_ischiensis_contig41_12625_1)

315. intracellularly ATP-gated chloride channel (3.6.3.49-RXN)
   chloride [cytosol] + ATP [cytosol] + H2O [cytosol] ⇌ chloride [extracellular] + ADP [cytosol] + phosphate [cytosol] + H+ [cytosol]
   Genes: (S_ischiensis_contig33_10351_1) or (S_ischiensis_contig33_10350_1) or (S_ischiensis_contig89_20369_1 and S_ischiensis_contig89_20367_1)

316. RXN-19612
   S-(2-chlorocarboxymethyl)-glutathione + H2O → chloride + glyoxylate + glutathione + H+  (cytosol)

317. RXN-19629
   2 glutathione + S-sulfo-L-cysteine → glutathione disulfide + L-cysteine + sulfite + H+  (cytosol)
   Genes: (S_ischiensis_contig25_7935_1 and S_ischiensis_contig66_17535_1) or (S_ischiensis_contig45_13342_1) or (S_ischiensis_contig38_11448_1 and S_ischiensis_contig38_11449_1) or (S_ischiensis_contig15_3510_1) or (S_ischiensis_contig76_18981_1)

318. RXN-8315
   H+ + sulfite ⇌ hydrogensulfite  (cytosol)

319. RXN-20693
   2 glutathione + an organic hydroperoxide → glutathione disulfide + H2O + an alcohol  (cytosol)
   Genes: (S_ischiensis_contig36_11047_1) or (S_ischiensis_contig34_10702_1) or (S_ischiensis_contig25_7945_1) or (S_ischiensis_contig37_11282_1 and S_ischiensis_contig2_5516_1) or (S_ischiensis_contig60_16781_1) or (S_ischiensis_contig41_12518_1) or (S_ischiensis_contig46_13470_1) or (S_ischiensis_contig80_19814_1 and S_ischiensis_contig10_1662_1) or (S_ischiensis_contig80_19814_1) or (S_ischiensis_contig39_11794_1) or (S_ischiensis_contig66_17510_1 and S_ischiensis_contig66_17511_1) or (S_ischiensis_contig6_16572_1) or (S_ischiensis_contig62_17056_1) or (S_ischiensis_contig53_15107_1)

320. RXN0-7010
   glutathione + 6-(glutathion-S-yl)-2-methylhydroquinone → toluquinol + glutathione disulfide  (cytosol)
   Genes: (S_ischiensis_contig9_20545_1 and S_ischiensis_contig36_11053_1) or (S_ischiensis_contig7_18380_1)

321. rxn03702 (TECH1REDHAL-RXN)
   2,3,5,6-tetrachlorohydroquinone + 2 glutathione → 2,3,6-trichlorohydroquinone + chloride + glutathione disulfide  (cytosol)
   Genes: (S_ischiensis_contig9_20545_1 and S_ischiensis_contig36_11053_1) or (S_ischiensis_contig7_18380_1)

322. rxn03703 (TECH2REDHAL-RXN)
   2,3,6-trichlorohydroquinone + 2 glutathione → 2,6-dichlorohydroquinone + chloride + glutathione disulfide + H+  (cytosol)
   Genes: (S_ischiensis_contig9_20545_1 and S_ischiensis_contig36_11053_1) or (S_ischiensis_contig7_18380_1)

323. kynurenine-glyoxylate transaminase (RXN-21998)
   L-kynurenine + glyoxylate → kynurenate + glycine + H2O + H+  (cytosol)
   Genes: S_ischiensis_contig3_9198_1

324. kynurenine-glyoxylate transaminase (RXN-21999)
   3-hydroxy-L-kynurenine + glyoxylate → xanthurenate + glycine + H2O  (cytosol)
   Genes: S_ischiensis_contig3_9198_1

325. ADPREDUCT-RXN (RIBONUCLEOSIDE-DIP-REDUCTI-RXN)
   a ribonucleoside diphosphate + a reduced thioredoxin → a 2'-deoxyribonucleoside 5'-diphosphate + an oxidized thioredoxin + H2O  (cytosol)
   Genes: (S_ischiensis_contig9_20622_1 and S_ischiensis_contig51_14820_1 and S_ischiensis_contig9_20623_1) or (S_ischiensis_contig7_18047_1 and S_ischiensis_contig27_8382_1)

326. RXN-21028
   3 S-adenosyl-L-methionine + arsenic triglutathione + 3 a reduced thioredoxin → 3 S-adenosyl-L-homocysteine + trimethylarsane + 3 glutathione + 3 an oxidized thioredoxin + 3 H+  (cytosol)
   Genes: (S_ischiensis_contig1_848_1 and S_ischiensis_contig22_6606_1) or (S_ischiensis_contig30_9722_1)

327. RXN-22327
   trimethylarsane + hydrogen peroxide → trimethylarsine oxide + H2O  (cytosol)

328. RXN-22330
   S-adenosyl-L-methionine + arsenic triglutathione + a reduced thioredoxin + 2 H2O → S-adenosyl-L-homocysteine + methylarsonous acid + H+ + an oxidized thioredoxin + 3 glutathione  (cytosol)
   Genes: (S_ischiensis_contig1_848_1 and S_ischiensis_contig22_6606_1) or (S_ischiensis_contig30_9722_1)

329. RXN-22318
   methylarsonous acid ⇌ methylarsonite + 2 H+  (cytosol)

330. RXN-22358
   S-adenosyl-L-methionine + roxarsone (III)-glutathione complex + H2O + a reduced thioredoxin → S-adenosyl-L-homocysteine + 2 glutathione + methylroxarsone (III) + an oxidized thioredoxin  (cytosol)
   Genes: (S_ischiensis_contig1_848_1 and S_ischiensis_contig22_6606_1) or (S_ischiensis_contig30_9722_1)

331. RXN-22360
   2 methylroxarsone (III) + dioxygen → 2 methylroxarsone (V) + 2 H+  (cytosol)

332. RXN-22363
   S-adenosyl-L-methionine + HAPA (III)-glutathione complex + H2O + a reduced thioredoxin → S-adenosyl-L-homocysteine + (3-amino-4-hydroxyphenyl)(methyl)arsinous acid + 2 glutathione + an oxidized thioredoxin + H+  (cytosol)
   Genes: (S_ischiensis_contig1_848_1 and S_ischiensis_contig22_6606_1) or (S_ischiensis_contig30_9722_1)

333. RXN-22361
   2 (3-amino-4-hydroxyphenyl)(methyl)arsinous acid + dioxygen → 2 (3-amino-4-hydroxyphenyl)(methyl)arsinate + 2 H+  (cytosol)

334. RXN0-5468 (RXN-22617)
   a reduced thioredoxin + an organic hydroperoxide → an oxidized thioredoxin + H2O + an alcohol  (cytosol)
   Genes: (S_ischiensis_contig6_16358_1) or (S_ischiensis_contig60_16781_1) or (S_ischiensis_contig34_10702_1) or (S_ischiensis_contig37_11282_1 and S_ischiensis_contig2_5516_1) or (S_ischiensis_contig80_19814_1 and S_ischiensis_contig10_1662_1) or (S_ischiensis_contig36_11047_1) or (S_ischiensis_contig25_7945_1) or (S_ischiensis_contig39_11794_1) or (S_ischiensis_contig66_17510_1 and S_ischiensis_contig66_17511_1) or (S_ischiensis_contig46_13470_1) or (S_ischiensis_contig57_15867_1 and S_ischiensis_contig17_4344_1) or (S_ischiensis_contig80_19814_1) or (S_ischiensis_contig6_16572_1) or (S_ischiensis_contig62_17056_1) or (S_ischiensis_contig8_19747_1) or (S_ischiensis_contig41_12518_1) or (S_ischiensis_contig53_15107_1)

335. RXN0-267 (RXN-22620)
   a reduced thioredoxin + hydrogen peroxide → an oxidized thioredoxin + 2 H2O  (cytosol)
   Genes: (S_ischiensis_contig80_19814_1 and S_ischiensis_contig10_1662_1) or (S_ischiensis_contig25_7945_1) or (S_ischiensis_contig60_16781_1) or (S_ischiensis_contig37_11282_1 and S_ischiensis_contig2_5516_1) or (S_ischiensis_contig6_16358_1) or (S_ischiensis_contig36_11047_1) or (S_ischiensis_contig34_10702_1) or (S_ischiensis_contig46_13470_1) or (S_ischiensis_contig80_19814_1) or (S_ischiensis_contig39_11794_1) or (S_ischiensis_contig66_17510_1 and S_ischiensis_contig66_17511_1) or (S_ischiensis_contig57_15867_1 and S_ischiensis_contig17_4344_1) or (S_ischiensis_contig6_16572_1) or (S_ischiensis_contig62_17056_1) or (S_ischiensis_contig8_19747_1) or (S_ischiensis_contig41_12518_1) or (S_ischiensis_contig53_15107_1)

336. MsrA (RXN-8668)
   a protein-L-methionine-(S)-S-oxide + a reduced thioredoxin → a [protein]-L-methionine + an oxidized thioredoxin + H2O  (cytosol)
   Genes: (S_ischiensis_contig1_631_1) or (S_ischiensis_contig1_733_1) or (S_ischiensis_contig2_5315_1) or (S_ischiensis_contig79_19209_1) or (S_ischiensis_contig1_851_1) or (S_ischiensis_contig83_20037_1) or (S_ischiensis_contig52_14958_1) or (S_ischiensis_contig9_20793_1) or (S_ischiensis_contig20_5952_1) or (S_ischiensis_contig59_16070_1) or (S_ischiensis_contig39_11694_1)

337. RXN0-267
   a reduced thioredoxin + hydrogen peroxide → an oxidized thioredoxin + 2 H2O  (cytosol)
   Genes: (S_ischiensis_contig36_11047_1) or (S_ischiensis_contig37_11282_1 and S_ischiensis_contig2_5516_1) or (S_ischiensis_contig25_7945_1) or (S_ischiensis_contig57_15867_1 and S_ischiensis_contig17_4344_1) or (S_ischiensis_contig6_16572_1) or (S_ischiensis_contig46_13470_1) or (S_ischiensis_contig34_10702_1) or (S_ischiensis_contig80_19814_1 and S_ischiensis_contig10_1662_1) or (S_ischiensis_contig80_19814_1) or (S_ischiensis_contig60_16781_1) or (S_ischiensis_contig62_17056_1) or (S_ischiensis_contig39_11794_1) or (S_ischiensis_contig6_16358_1) or (S_ischiensis_contig8_19747_1) or (S_ischiensis_contig66_17510_1 and S_ischiensis_contig66_17511_1) or (S_ischiensis_contig41_12518_1) or (S_ischiensis_contig53_15107_1)

338. RXN-19141
   all-trans neurosporene + an electron-transfer quinone → all-trans-lycopene + an electron-transfer quinol  (cytosol)
   Genes: (S_ischiensis_contig49_14054_1) or (S_ischiensis_contig18_4695_1) or (S_ischiensis_contig30_9632_1)

339. rxn11625 (RXN-8038)
   all-trans neurosporene → β-zeacarotene  (cytosol)
   Genes: S_ischiensis_contig37_11410_1

340. RXN-19142
   β-zeacarotene + an electron-transfer quinone → γ-carotene + an electron-transfer quinol  (cytosol)
   Genes: (S_ischiensis_contig49_14054_1) or (S_ischiensis_contig18_4695_1) or (S_ischiensis_contig30_9632_1)

341. rxn07646 (RXN-19150)
   β-zeacarotene → 7,8-dihydro-β-carotene  (cytosol)
   Genes: S_ischiensis_contig37_11410_1

342. rxn04769 (RXN-8040)
   all-trans neurosporene → α-zeacarotene  (cytosol)
   Genes: S_ischiensis_contig37_11410_1

343. cholest-5-ene-3beta,25-diol,NADPH:oxygen (RXN-7980)
   25-hydroxycholesterol + a reduced [NADPH-hemoprotein reductase] + dioxygen → 7α,25-dihydroxycholesterol + an oxidized [NADPH-hemoprotein reductase] + H2O  (cytosol)
   Genes: S_ischiensis_contig39_11699_1

344. citrate synthase (RXN-21228)
   glycolyl-CoA + H2O + oxaloacetate → 1,2-dihydroxypropane-1,2,3-tricarboxylate + CoA + H+  (cytosol)
   Genes: S_ischiensis_contig22_6588_1

345. D-amino acid dehydrogenase (quinone) (RXN-11193)
   an electron-transfer quinone + H2O + a D-amino acid → an electron-transfer quinol + a 2-oxo carboxylate + ammonium  (cytosol)
   Genes: S_ischiensis_contig56_15504_1

346. L-ornithine 5-aminotransferase (ORNITHINE--OXO-ACID-AMINOTRANSFERASE-RXN)
   L-ornithine + a 2-oxo carboxylate ⇌ a proteinogenic amino acid + L-glutamate-5-semialdehyde  (cytosol)
   Genes: S_ischiensis_contig22_6813_1 and S_ischiensis_contig8_19564_1

347. RXN-13927
   a (2S)-2-hydroxycarboxylate + NAD+ ⇌ a 2-oxo carboxylate + NADH + H+  (cytosol)
   Genes: S_ischiensis_contig5_14419_1

348. 9,9'-dicis-zeta-carotene desaturase (RXN-12242)
   9,9'-di-cis-ζ-carotene + 2 an electron-transfer quinone → prolycopene + 2 an electron-transfer quinol  (cytosol)
   Genes: (S_ischiensis_contig49_14054_1) or (S_ischiensis_contig30_9632_1) or (S_ischiensis_contig18_4695_1)

349. RXN0-7230
   an electron-transfer quinone + choline → an electron-transfer quinol + betaine aldehyde  (cytosol)
   Genes: (S_ischiensis_contig12_2755_1 and S_ischiensis_contig62_17103_1) or (S_ischiensis_contig36_11066_1) or (S_ischiensis_contig70_18419_1)

350. Adrenodoxin reductase (FLAVONADPREDUCT-RXN)
   a reduced flavodoxin + NADP+ ⇌ an oxidized flavodoxin + NADPH + H+  (cytosol)
   Genes: S_ischiensis_contig2_5274_1

351. RXN-13568
   2 L-arginine + 3 a reduced flavodoxin + 4 dioxygen → 3 an oxidized flavodoxin + 4 H2O + 2 H+ + 2 L-citrulline + 2 nitric oxide  (cytosol)
   Genes: (S_ischiensis_contig42_12735_1) or (S_ischiensis_contig42_12737_1) or (S_ischiensis_contig42_12736_1)

352. Pro-X aminopeptidase (3.4.11.5-RXN)
   a peptide with an N-terminal L-proline + H2O → L-proline + a peptide  (cytosol)
   Genes: (S_ischiensis_contig7_18014_1) or (S_ischiensis_contig7_18011_1) or (S_ischiensis_contig7_18013_1) or (S_ischiensis_contig66_17489_1) or (S_ischiensis_contig7_18012_1) or (S_ischiensis_contig3_9363_1) or (S_ischiensis_contig10_1245_1)

353. L-methionine aminopeptidase (3.4.11.18-RXN)
   a peptide with an N-terminal L-methionine + H2O → L-methionine + a peptide  (cytosol)
   Genes: (S_ischiensis_contig24_7390_1) or (S_ischiensis_contig16_4027_1) or (S_ischiensis_contig63_17126_1) or (S_ischiensis_contig13_3138_1) or (S_ischiensis_contig9_20646_1) or (S_ischiensis_contig57_15761_1) or (S_ischiensis_contig121_2802_1) or (S_ischiensis_contig65_17369_1)

354. D-aminopeptidase (3.4.11.19-RXN)
   a peptide with an N-terminal D-amino acid + H2O → a peptide + a D-amino acid  (cytosol)
   Genes: S_ischiensis_contig5_14098_1

355. D-amino-acid oxidase (D-AMINO-ACID-OXIDASE-RXN)
   a D-amino acid + H2O + dioxygen → a 2-oxo carboxylate + ammonium + hydrogen peroxide  (cytosol)
   Genes: S_ischiensis_contig69_17850_1

356. 3.4.11.2-RXN
   a peptide with an N-terminal L-alanine + H2O → L-alanine + a peptide  (cytosol)
   Genes: (S_ischiensis_contig9_20659_1) or (S_ischiensis_contig3_9616_1)

357. 3.4.21.92-RXN (3.4.11.21-RXN)
   a peptide with an N-terminal L-aspartate + H2O → L-aspartate + a peptide  (cytosol)
   Genes: (S_ischiensis_contig21_6246_1) or (S_ischiensis_contig3_8940_1) or (S_ischiensis_contig3_8941_1) or (S_ischiensis_contig3_8941_1 and S_ischiensis_contig3_8940_1)

358. 3.4.11.1-RXN (3.4.11.9-RXN)
   a peptide with an N-terminal Xaa-L-proline + H2O → a proteinogenic amino acid + a peptide with an N-terminal L-proline + H+  (cytosol)
   Genes: (S_ischiensis_contig77_18995_1) or (S_ischiensis_contig25_7647_1) or (S_ischiensis_contig4_12234_1) or (S_ischiensis_contig39_11714_1) or (S_ischiensis_contig8_19745_1) or (S_ischiensis_contig23_6962_1) or (S_ischiensis_contig8_19236_1)

359. X-Pro dipeptidase (3.4.13.9-RXN)
   a dipeptide with a C-terminal L-proline + H2O → a proteinogenic amino acid + L-proline  (cytosol)
   Genes: (S_ischiensis_contig54_15196_1) or (S_ischiensis_contig41_12646_1)

360. dipeptidyl-peptidase (3.4.14.1-RXN)
   a dipeptidyl-peptidase I substrate + H2O → a dipeptide + a peptide + 2 H+  (cytosol)
   Genes: (S_ischiensis_contig90_20844_1) or (S_ischiensis_contig30_9804_1) or (S_ischiensis_contig2_5403_1) or (S_ischiensis_contig10_1251_1) or (S_ischiensis_contig7_18297_1) or (S_ischiensis_contig9_20527_1 and S_ischiensis_contig9_20497_1 and S_ischiensis_contig9_20526_1 and S_ischiensis_contig9_20528_1) or (S_ischiensis_contig9_20526_1) or (S_ischiensis_contig54_15196_1)

361. MDP (3.4.13.19-RXN)
   H2O + a dipeptide → 2 a proteinogenic amino acid  (cytosol)
   Genes: S_ischiensis_contig46_13465_1

362. TPP (3.4.14.10-RXN)
   a tripeptidyl-peptidase II substrate + H2O → a tripeptide + a peptide + 2 H+  (cytosol)
   Genes: (S_ischiensis_contig11_2233_1 and S_ischiensis_contig11_2007_1) or (S_ischiensis_contig52_15003_1 and S_ischiensis_contig52_14996_1 and S_ischiensis_contig13_2916_1) or (S_ischiensis_contig52_14999_1 and S_ischiensis_contig52_15002_1 and S_ischiensis_contig13_2917_1) or (S_ischiensis_contig41_12547_1) or (S_ischiensis_contig52_15001_1) or (S_ischiensis_contig5_14090_1)

363. dipeptidyl-peptidase (3.4.14.2-RXN)
   a dipeptidyl-peptidase II substrate + H2O → a dipeptide + a peptide + 2 H+  (cytosol)
   Genes: (S_ischiensis_contig30_9804_1) or (S_ischiensis_contig90_20844_1) or (S_ischiensis_contig7_18297_1) or (S_ischiensis_contig34_10689_1) or (S_ischiensis_contig2_5403_1) or (S_ischiensis_contig10_1251_1) or (S_ischiensis_contig9_20527_1 and S_ischiensis_contig9_20497_1 and S_ischiensis_contig9_20526_1 and S_ischiensis_contig9_20528_1) or (S_ischiensis_contig22_6596_1) or (S_ischiensis_contig9_20526_1) or (S_ischiensis_contig54_15196_1)

364. dipeptidyl-peptidase (3.4.14.4-RXN)
   a dipeptidyl-peptidase III substrate + H2O → a peptide + a dipeptide + 2 H+  (cytosol)
   Genes: (S_ischiensis_contig90_20844_1) or (S_ischiensis_contig30_9804_1) or (S_ischiensis_contig2_5403_1) or (S_ischiensis_contig10_1251_1) or (S_ischiensis_contig7_18297_1) or (S_ischiensis_contig9_20527_1 and S_ischiensis_contig9_20497_1 and S_ischiensis_contig9_20526_1 and S_ischiensis_contig9_20528_1) or (S_ischiensis_contig9_20526_1) or (S_ischiensis_contig54_15196_1)

365. DPP IV/CD26 (3.4.14.5-RXN)
   a dipeptidyl-peptidase IV substrate + H2O → a dipeptide + a peptide + 2 H+  (cytosol)
   Genes: (S_ischiensis_contig90_20844_1) or (S_ischiensis_contig2_5403_1) or (S_ischiensis_contig30_9804_1) or (S_ischiensis_contig22_6609_1) or (S_ischiensis_contig10_1251_1) or (S_ischiensis_contig7_18297_1) or (S_ischiensis_contig9_20527_1 and S_ischiensis_contig9_20497_1 and S_ischiensis_contig9_20526_1 and S_ischiensis_contig9_20528_1) or (S_ischiensis_contig9_20526_1) or (S_ischiensis_contig34_10701_1) or (S_ischiensis_contig2_5403_1 and S_ischiensis_contig2_5402_1) or (S_ischiensis_contig54_15196_1)

366. tripeptidyl-peptidase (3.4.14.9-RXN)
   a tripeptidyl-peptidase I substrate + H2O → a peptide + 2 H+ + a tripeptide  (cytosol)
   Genes: (S_ischiensis_contig41_12547_1) or (S_ischiensis_contig69_17862_1) or (S_ischiensis_contig22_6624_1) or (S_ischiensis_contig33_10483_1) or (S_ischiensis_contig1_210_1)

367. PCP (3.4.16.2-RXN)
   a lysosomal Pro-Xaa carboxypeptidase substrate + H2O → a proteinogenic amino acid + a peptide with a C-terminal L-proline  (cytosol)
   Genes: (S_ischiensis_contig22_6596_1) or (S_ischiensis_contig7_18297_1) or (S_ischiensis_contig7_18297_1 and S_ischiensis_contig7_18296_1) or (S_ischiensis_contig34_10689_1) or (S_ischiensis_contig7_18296_1)

368. 3.4.11.1-RXN (3.4.16.5-RXN)
   a carboxypeptidase C substrate + H2O → a peptide + a proteinogenic amino acid  (cytosol)
   Genes: (S_ischiensis_contig3_9591_1) or (S_ischiensis_contig72_18564_1)

369. CPM (3.4.17.12-RXN)
   a [peptide]-with a C-terminal L-arginine + H2O → a peptide + L-arginine  (cytosol)
   Genes: (S_ischiensis_contig56_15672_1) or (S_ischiensis_contig84_20063_1) or (S_ischiensis_contig7_18304_1) or (S_ischiensis_contig15_3902_1) or (S_ischiensis_contig56_15673_1) or (S_ischiensis_contig56_15668_1) or (S_ischiensis_contig11_2084_1 and S_ischiensis_contig11_2083_1) or (S_ischiensis_contig22_6755_1) or (S_ischiensis_contig81_19868_1) or (S_ischiensis_contig22_6755_1 and S_ischiensis_contig84_20063_1) or (S_ischiensis_contig56_15669_1)

370. ATP:L-arginine N-phosphotransferase (ARGININE-KINASE-RXN)
   L-arginine + ATP ⇌ H+ + Nω-phospho-L-arginine + ADP  (cytosol)
   Genes: S_ischiensis_contig2_5543_1

371. Folatepolyglutamate(n) (3.4.17.21-RXN)
   a [protein] with C-terminal α-L-glutamate + H2O → a peptide + L-glutamate  (cytosol)
   Genes: (S_ischiensis_contig56_15624_1) or (S_ischiensis_contig56_15562_1) or (S_ischiensis_contig38_11478_1) or (S_ischiensis_contig42_12807_1) or (S_ischiensis_contig56_15564_1) or (S_ischiensis_contig3_9215_1) or (S_ischiensis_contig56_15561_1) or (S_ischiensis_contig56_15563_1) or (S_ischiensis_contig48_13742_1) or (S_ischiensis_contig66_17463_1)

372. 3.4.21.92-RXN (3.4.18.1-RXN)
   a cathepsin X substrate + H2O → a peptide + an L-amino acid  (cytosol)
   Genes: (S_ischiensis_contig45_13249_1) or (S_ischiensis_contig2_5175_1) or (S_ischiensis_contig14_3249_1) or (S_ischiensis_contig18_4663_1) or (S_ischiensis_contig28_8493_1 and S_ischiensis_contig3_9489_1) or (S_ischiensis_contig2_5533_1)

373. rhomboid protease (3.4.21.105-RXN)
   H2O + type-1 transmembrane proteins → cleaved type-1 transmembrane proteins  (cytosol)
   Genes: S_ischiensis_contig32_10235_1

374. actase (3.4.21.7-RXN)
   a fibrin + H2O → a peptide + a peptide  (cytosol)
   Genes: (S_ischiensis_contig18_4592_1 and S_ischiensis_contig18_4594_1) or (S_ischiensis_contig52_14947_1 and S_ischiensis_contig52_14982_1 and S_ischiensis_contig57_15791_1)

375. Escherichia coli leader peptidase (3.4.21.89-RXN)
   a peptide with a leader sequence + H2O → a peptide + a leader sequence  (cytosol)
   Genes: (S_ischiensis_contig1_993_1) or (S_ischiensis_contig49_13945_1) or (S_ischiensis_contig43_12959_1) or (S_ischiensis_contig19_4989_1)

376. aminopeptidase C (Lactococcus lactis) [4] (3.4.22.40-RXN)
   a bleomycin + H2O → a deamido-bleomycin + ammonium  (cytosol)
   Genes: S_ischiensis_contig11_2010_1

377. calcium-activated neutral protease II (3.4.22.53-RXN)
   a calpain-2 substrate + H2O → 2 a peptide + 2 H+  (cytosol)
   Genes: S_ischiensis_contig7_18249_1

378. Smt3-protein conjugate proteinase (3.4.22.68-RXN)
   H2O + a small ubiquitin-like modifier (SUMO) propeptide → a mature small ubiquitin-like modifier (SUMO) peptide  (cytosol)
   Genes: (S_ischiensis_contig6_16404_1) or (S_ischiensis_contig52_15028_1) or (S_ischiensis_contig34_10669_1) or (S_ischiensis_contig41_12487_1) or (S_ischiensis_contig26_8015_1) or (S_ischiensis_contig26_8092_1) or (S_ischiensis_contig26_8098_1) or (S_ischiensis_contig10_1633_1) or (S_ischiensis_contig47_13649_1) or (S_ischiensis_contig24_7583_1) or (S_ischiensis_contig26_8093_1 and S_ischiensis_contig26_8092_1) or (S_ischiensis_contig41_12487_1 and S_ischiensis_contig24_7583_1) or (S_ischiensis_contig47_13648_1) or (S_ischiensis_contig56_15617_1)

379. chymosin (3.4.23.4-RXN)
   H2O + a chymosin substrate → 2 a peptide + 2 H+  (cytosol)
   Genes: S_ischiensis_contig10_1306_1